A KEGG organism pathway
Organism: Faecalibaculum rodentium (Prokaryotes > Bacteria > other Bacillota > Faecalibaculum)
Projected from a reference pathway through KEGG orthologs, so not all of it need apply to this organism.

Reactions:
- L-Glutamate <=> Ammonia + 2-Oxoglutarate. L-Glutamate + NADP+ + H2O <=> 2-Oxoglutarate + Ammonia + NADPH + H+ (R00248, EC 1.4.1.13, 1.4.1.4). Catalysed by glutamate dehydrogenase (NADP+): AALO17_09240; glutamate synthase (NADPH) large chain: AALO17_13000; glutamate synthase (NADPH) small chain: AALO17_12810, AALO17_13010.
- L-Glutamine + 2-Oxoglutarate => L-Glutamate. 2 L-Glutamate + NADP+ <=> L-Glutamine + 2-Oxoglutarate + NADPH + H+ (R00114, EC 1.4.1.13). Catalysed by glutamate synthase (NADPH) large chain: AALO17_13000; glutamate synthase (NADPH) small chain: AALO17_12810, AALO17_13010.
- L-Glutamate => L-Glutamine. ATP + L-Glutamate + Ammonia <=> ADP + Orthophosphate + L-Glutamine (R00253, EC 6.3.1.2). Catalysed by glutamine synthetase: AALO17_12960, AALO17_12980.
- L-Glutamine => Ammonia + L-Glutamate. L-Glutamine + H2O <=> L-Glutamate + Ammonia (R00256, EC 6.3.5.5). Catalysed by carbamoyl-phosphate synthase large subunit: AALO17_01600; carbamoyl-phosphate synthase small subunit: AALO17_01590.
- L-Glutamine => Carbamoyl phosphate. 2 ATP + L-Glutamine + HCO3- + H2O <=> 2 ADP + Orthophosphate + L-Glutamate + Carbamoyl phosphate (R00575, EC 6.3.5.5). Catalysed by carbamoyl-phosphate synthase large subunit: AALO17_01600; carbamoyl-phosphate synthase small subunit: AALO17_01590.
- L-Glutamine => D-Glucosamine 6-phosphate. L-Glutamine + D-Fructose 6-phosphate <=> L-Glutamate + D-Glucosamine 6-phosphate (R00768, EC 2.6.1.16). Catalysed by glutamine---fructose-6-phosphate transaminase (isomerizing): AALO17_27680.
- L-Glutamine => 5-Phosphoribosylamine. 5-Phosphoribosylamine + Diphosphate + L-Glutamate <=> L-Glutamine + 5-Phospho-alpha-D-ribose 1-diphosphate + H2O (R01072, EC 2.4.2.14). Catalysed by amidophosphoribosyltransferase: AALO17_07380, AALO17_00340, AALO17_00730.
- L-Aspartate => L-Asparagine. ATP + L-Aspartate + Ammonia <=> AMP + Diphosphate + L-Asparagine (R00483, EC 6.3.1.1). Catalysed by aspartate--ammonia ligase: AALO17_05250.
- L-Asparagine => L-Aspartate. L-Asparagine + H2O <=> L-Aspartate + Ammonia (R00485, EC 3.5.1.1). Catalysed by L-asparaginase: AALO17_24290.
- L-Aspartate <=> L-Asparagine. ATP + L-Aspartate + L-Glutamine + H2O <=> AMP + Diphosphate + L-Asparagine + L-Glutamate (R00578, EC 6.3.5.4). Catalysed by asparagine synthase (glutamine-hydrolysing): AALO17_12990.
- L-Aspartate => N6-(1,2-Dicarboxyethyl)-AMP. GTP + IMP + L-Aspartate <=> GDP + Orthophosphate + N6-(1,2-Dicarboxyethyl)-AMP (R01135, EC 6.3.4.4). Catalysed by adenylosuccinate synthase: AALO17_09100.
- N6-(1,2-Dicarboxyethyl)-AMP => Fumarate. N6-(1,2-Dicarboxyethyl)-AMP <=> Fumarate + AMP (R01083, EC 4.3.2.2). Catalysed by adenylosuccinate lyase: AALO17_12470.
- L-Aspartate => N-Carbamoyl-L-aspartate. Carbamoyl phosphate + L-Aspartate <=> Orthophosphate + N-Carbamoyl-L-aspartate (R01397, EC 2.1.3.2). Catalysed by aspartate carbamoyltransferase catalytic subunit: AALO17_01570.
- L-Aspartate => N-(L-Arginino)succinate. ATP + L-Citrulline + L-Aspartate <=> AMP + Diphosphate + N-(L-Arginino)succinate (R01954, EC 6.3.4.5). Catalysed by argininosuccinate synthase: AALO17_09650.
- N-(L-Arginino)succinate => Fumarate. N-(L-Arginino)succinate <=> Fumarate + L-Arginine (R01086, EC 4.3.2.1). Catalysed by argininosuccinate lyase: AALO17_09660.

This pathway is Alanine, aspartate and glutamate metabolism - Faecalibaculum rodentium.
KEGG pathway fro00250
Class: Metabolism > Amino acid metabolism
